Pathway: Carbapenem biosynthesis - Runella slithyformis
KEGG pathway rsi00332
Organism: Runella slithyformis (Prokaryotes > Bacteria > Bacteroidota > Runella)
Genes are placed on KEGG's reference pathway by orthology. The organism may not use every step.
Class: Metabolism > Biosynthesis of other secondary metabolites

Reactions:
* L-Glutamate => L-Glutamyl 5-phosphate. ATP + L-Glutamate <=> ADP + L-Glutamyl 5-phosphate (R00239, EC 2.7.2.11). Catalysed by glutamate 5-kinase: Runsl_2647.
* L-Glutamyl 5-phosphate => L-Glutamate 5-semialdehyde. L-Glutamate 5-semialdehyde + Orthophosphate + NADP+ <=> L-Glutamyl 5-phosphate + NADPH + H+ (R03313, EC 1.2.1.41). Catalysed by glutamate-5-semialdehyde dehydrogenase: Runsl_0913.
